Organism: Ruegeria denitrificans. Proteins placed by automatic annotation (unreviewed entries).

Sub-pathway: (S)-dihydroorotate from bicarbonate
Step 1 of 3: carbamoyl-phosphate synthase (glutamine-hydrolyzing) (EC 6.3.5.5); glutaminase (EC 3.5.1.2). Genes: carA (RUE5091_01174, A0A0P1I5Z0)
  hydrogencarbonate + L-glutamine + 2 ATP + H2O = carbamoyl phosphate + L-glutamate + 2 ADP + phosphate + 2 H(+) [RHEA:18633]
  L-glutamine + H2O = L-glutamate + NH4(+) [RHEA:15889]
Step 1 of 3: carbamoyl-phosphate synthase (glutamine-hydrolyzing) (EC 6.3.5.5); carbamoyl-phosphate synthase (ammonia) (EC 6.3.4.16). Genes: carB (RUE5091_00279, A0A0P1I1Q8)
  hydrogencarbonate + L-glutamine + 2 ATP + H2O = carbamoyl phosphate + L-glutamate + 2 ADP + phosphate + 2 H(+) [RHEA:18633]
  hydrogencarbonate + NH4(+) + 2 ATP = carbamoyl phosphate + 2 ADP + phosphate + 2 H(+) [RHEA:18029]
Step 2 of 3: aspartate carbamoyltransferase (EC 2.1.3.2). Genes: pyrB (RUE5091_02118, A0A0P1I9T0)
  carbamoyl phosphate + L-aspartate = N-carbamoyl-L-aspartate + phosphate + H(+) [RHEA:20013]
Step 3 of 3: dihydroorotase (EC 3.5.2.3). Genes: pyrC_1 (RUE5091_01728, A0A0P1I8C3)
  (S)-dihydroorotate + H2O = N-carbamoyl-L-aspartate + H(+) [RHEA:24296]

Sub-pathway: orotate from (S)-dihydroorotate (quinone route)
Step 1 of 1: dihydroorotate dehydrogenase (quinone) (EC 1.3.5.2). Genes: pyrD (RUE5091_02799, A0A0P1ILG7)
  (S)-dihydroorotate + a quinone = orotate + a quinol [RHEA:30187]

Sub-pathway: UMP from orotate
Step 1 of 2: orotate phosphoribosyltransferase (EC 2.4.2.10). Genes: pyrE (RUE5091_00656, A0A0P1I3N3)
  orotidine 5'-phosphate + diphosphate = orotate + 5-phospho-alpha-D-ribose 1-diphosphate [RHEA:10380]
Step 2 of 2: orotidine-5'-phosphate decarboxylase (EC 4.1.1.23). Genes: pyrF (RUE5091_02619, A0A0P1IC71)
  orotidine 5'-phosphate + H(+) = UMP + CO2 [RHEA:11596]

Pathway: UMP biosynthesis via de novo pathway (pyrimidine metabolism) in Ruegeria denitrificans.
